Organism: Marivivens LCG002, genome GCF_030264275.1 (Alphaproteobacteria); 6 of 8 orthologous groups of one pathway present.

- PlsB, Glycerol-3-phosphate O-acyltransferase (COG2937; EC 2.3.1.15): QQG91_RS11085 (WP_285770292.1, 450 aa)
- PlsC, 1-acyl-sn-glycerol-3-phosphate acyltransferase (COG0204; EC 2.3.1.51): QQG91_RS06475 (WP_285772151.1, 278 aa), QQG91_RS12785 (WP_285770611.1, 242 aa)
- CdsA, CDP-diglyceride synthetase (COG0575; EC 2.7.7.41): QQG91_RS06900 (WP_285772230.1, 264 aa)
- Psd, Phosphatidylserine decarboxylase (COG0688; EC 4.1.1.65): QQG91_RS03910 (WP_285771675.1, 230 aa)
- PgsA, Phosphatidylglycerophosphate synthase (COG0558; EC 2.7.8.5): QQG91_RS13025 (WP_285770657.1, 220 aa)
- PgpA, Phosphatidylglycerophosphatase A (COG1267; EC 3.1.3.27): QQG91_RS06740 (WP_285772200.1, 163 aa)
Not found in this genome: Cls (COG1502), PgpB (COG0671)

Pathway or system: Phospholipid biosynthesis.
